# Cayler Cardiofacial Syndrome

Organism: Mus musculus
Source: Rat Genome Database disease ontology annotations
Evidence codes: ISO sequence orthology

Genes annotated directly (1):
- Eya1 (EYA transcriptional coactivator and phosphatase 1): ISO from CTD PMID:15493068

Identifier: DOID:9006596
Synonyms: ACF; Asymmetric crying facies; Cayler's syndrome; Cayler syndrome; Depressor Anguli Oris Muscle, Hypoplasia Of; Partial unilateral facial paralysis
Parent terms: is a facial paralysis; is a syndrome
